# Glycosylphosphatidylinositol (GPI)-anchor biosynthesis - Drosophila mojavensis
KEGG pathway dmo00563
Organism: Drosophila mojavensis (Eukaryotes > Animals > Insects > Diptera)
Derived from the reference map by orthology, which does not show that the pathway is active here.
Class: Metabolism > Glycan biosynthesis and metabolism

Cell surface proteins can be attached to the cell membrane via the glycolipid structure called glycosylphosphatidylinositol (GPI) anchor. Hundreds of GPI-anchored proteins have been identified in many eukaryotes ranging from protozoa and fungi to mammals. All protein-linked GPI anchors share a common core structure, characterized by the substructure Man (a1-4) GlcN (a1-6) myo-inositol-1P-lipid. Biosynthesis of GPI anchors proceeds in three stages: (i) preassembly of a GPI precursor in the ER membrane, (ii) attachment of the GPI to the C-terminus of a newly synthesized protein in the lumen of the ER, and (iii) lipid remodeling and/or carbohydrate side-chain modifications in the ER and the Golgi. Defects of GPI anchor biosynthesis gene result in a genetic disorder, paroxysmal nocturnal hemoglobinuria.

## GPI-anchor biosynthesis, core oligosaccharide (module M00065, partly present)
Step 1: 1-Phosphatidyl-D-myo-inositol => (GlcNAc)1 (Ino-P)1. UDP-N-acetyl-D-glucosamine + 1-Phosphatidyl-D-myo-inositol <=> UDP + G00143 (R05916, EC 2.4.1.198). Catalysed by phosphatidylinositol N-acetylglucosaminyltransferase subunit A: Dmoj_GI21166; phosphatidylinositol N-acetylglucosaminyltransferase subunit H: Dmoj_GI24425; phosphatidylinositol N-acetylglucosaminyltransferase subunit C: Dmoj_GI13276; phosphatidylinositol N-acetylglucosaminyltransferase subunit Q: Dmoj_GI14458; phosphatidylinositol N-acetylglucosaminyltransferase subunit P: Dmoj_GI22903; dolichol phosphate-mannose biosynthesis regulatory protein: Dmoj_GI16603.
Step 2: (GlcNAc)1 (Ino-P)1 => (GlcN)1 (Ino-P)1. G00143 + H2O <=> G00144 + Acetate (R05917, EC 3.5.1.89). Catalysed by N-acetylglucosaminylphosphatidylinositol deacetylase: Dmoj_GI10317.
Step 3: (GlcN)1 (Ino-P)1 => (GlcN)1 (Ino(acyl)-P)1. G00144 + Palmitoyl-CoA <=> G00145 + CoA (R05918, EC 2.3.-.-). Catalysed by glucosaminylphosphatidylinositol acyltransferase: Dmoj_GI15507, Dmoj_GI25794.
Step 4: (GlcN)1 (Ino(acyl)-P)1 => (GlcN)1 (Ino(acyl)-P)1 (Man)1. Dolichyl phosphate D-mannose + G00145 <=> Dolichyl phosphate + G00146 (R05919, EC 2.4.1.-). Catalysed by GPI mannosyltransferase 1 subunit M: Dmoj_GI16970; GPI mannosyltransferase 1 subunit X: Dmoj_GI19731.
Step 5: (GlcN)1 (Ino(acyl)-P)1 (Man)1 <=> (GlcN)1 (Ino(acyl)-P)1 (Man)2. Reaction R12350. No gene is listed for this step.
Step 6: (GlcN)1 (Ino(acyl)-P)1 (Man)2 <=> (GlcN)1 (Ino(acyl)-P)1 (Man)2 (EtN)1 (P)1. G13128 + Phosphatidylethanolamine <=> G00148 + 1,2-Diacyl-sn-glycerol (R12351, EC 2.7.-.-). Catalysed by GPI ethanolamine phosphate transferase 1: Dmoj_GI10295, Dmoj_GI18601, Dmoj_GI22451.
Step 7: (GlcN)1 (Ino(acyl)-P)1 (Man)2 (EtN)1 (P)1 => (GlcN)1 (Ino(acyl)-P)1 (Man)3 (EtN)1 (P)1. Reaction R05922. No gene is listed for this step.
Step 8: (GlcN)1 (Ino(acyl)-P)1 (Man)3 (EtN)1 (P)1 => (GlcN)1 (Ino(acyl)-P)1 (Man)3 (EtN)2 (P)2. Phosphatidylethanolamine + G00149 <=> 1,2-Diacyl-sn-glycerol + G13044 (R08107, EC 2.7.-.-). Catalysed by GPI ethanolamine phosphate transferase 2/3 subunit F: Dmoj_GI11801.
Step 9: (GlcN)1 (Ino(acyl)-P)1 (Man)3 (EtN)2 (P)2 => (GlcN)1 (Ino(acyl)-P)1 (Man)3 (EtN)3 (P)3. Phosphatidylethanolamine + G13044 <=> 1,2-Diacyl-sn-glycerol + G13152 (R12702, EC 2.7.-.-). Catalysed by GPI ethanolamine phosphate transferase 2/3 subunit F: Dmoj_GI11801; ethanolamine phosphate transferase 2 subunit G: Dmoj_GI20449.

## Other genes on the map
* Dmoj_GI12778: uncharacterized protein, isoform
* Dmoj_GI18441: uncharacterized protein, isoform
* Dmoj_GI12509: uncharacterized protein, isoform

## Modules complete in this genome
* GPI-anchor remodeling (M00983)
